Pathway: Folate biosynthesis - Aequorivita sublithincola
KEGG pathway asl00790
Organism: Aequorivita sublithincola (Prokaryotes > Bacteria > Bacteroidota > Aequorivita)
Projected from a reference pathway through KEGG orthologs, so not all of it need apply to this organism.
Class: Metabolism > Metabolism of cofactors and vitamins

Tetrahydrofolate biosynthesis, GTP => THF (module M00126, partly present):
1) GTP => Formamidopyrimidine nucleoside triphosphate. GTP + H2O <=> Formamidopyrimidine nucleoside triphosphate (R00428, EC 3.5.4.16). Catalysed by GTP cyclohydrolase IA: Aeqsu_0575, Aeqsu_2137, Aeqsu_2789.
2) Formamidopyrimidine nucleoside triphosphate => 2,5-Diaminopyrimidine nucleoside triphosphate. Formamidopyrimidine nucleoside triphosphate + H2O <=> 2,5-Diaminopyrimidine nucleoside triphosphate + Formate (R05046, EC 3.5.4.16). Catalysed by GTP cyclohydrolase IA: Aeqsu_0575, Aeqsu_2137, Aeqsu_2789.
3) 2,5-Diaminopyrimidine nucleoside triphosphate <=> 2,5-Diamino-6-(5'-triphosphoryl-3',4'-trihydroxy-2'-oxopentyl)-amino-4-oxopyrimidine (R05048, EC 3.5.4.16). Catalysed by GTP cyclohydrolase IA: Aeqsu_0575, Aeqsu_2137, Aeqsu_2789.
4) 2,5-Diamino-6-(5'-triphosphoryl-3',4'-trihydroxy-2'-oxopentyl)-amino-4-oxopyrimidine => 7,8-Dihydroneopterin 3'-triphosphate. 7,8-Dihydroneopterin 3'-triphosphate + H2O <=> 2,5-Diamino-6-(5'-triphosphoryl-3',4'-trihydroxy-2'-oxopentyl)-amino-4-oxopyrimidine (R04639, EC 3.5.4.16). Catalysed by GTP cyclohydrolase IA: Aeqsu_0575, Aeqsu_2137, Aeqsu_2789.
5) 7,8-Dihydroneopterin 3'-triphosphate => Dihydroneopterin phosphate. Reaction R04638. No gene is listed for this step.
6) Dihydroneopterin phosphate => 7,8-Dihydroneopterin. Reaction R04621. No gene is listed for this step.
Alternative to steps 5-6: 7,8-Dihydroneopterin 3'-triphosphate => 7,8-Dihydroneopterin. 7,8-Dihydroneopterin 3'-triphosphate + 3 H2O <=> 7,8-Dihydroneopterin + 3 Orthophosphate (R04620, EC 3.1.3.1). Catalysed by alkaline phosphatase: Aeqsu_1733.
7) 7,8-Dihydroneopterin => 6-(Hydroxymethyl)-7,8-dihydropterin. 7,8-Dihydroneopterin <=> Glycolaldehyde + 6-(Hydroxymethyl)-7,8-dihydropterin (R03504, EC 4.1.2.25). Catalysed by 7,8-dihydroneopterin aldolase/epimerase/oxygenase: Aeqsu_1233.
8) 6-(Hydroxymethyl)-7,8-dihydropterin => 6-Hydroxymethyl-7,8-dihydropterin diphosphate. Reaction R03503. No gene is listed for this step.
9) From the product of step 7: 6-(Hydroxymethyl)-7,8-dihydropterin => Dihydropteroate. 6-(Hydroxymethyl)-7,8-dihydropterin + 4-Aminobenzoate <=> Dihydropteroate + H2O (R03066, EC 2.5.1.15). Catalysed by dihydropteroate synthase: Aeqsu_0425.
10) From the product of step 8: 6-Hydroxymethyl-7,8-dihydropterin diphosphate => Dihydropteroate. 6-Hydroxymethyl-7,8-dihydropterin diphosphate + 4-Aminobenzoate <=> Diphosphate + Dihydropteroate (R03067, EC 2.5.1.15). Catalysed by dihydropteroate synthase: Aeqsu_0425.
11) Dihydropteroate => Dihydrofolate. ATP + Dihydropteroate + L-Glutamate <=> ADP + Orthophosphate + Dihydrofolate (R02237, EC 6.3.2.12, 6.3.2.17). Catalysed by dihydrofolate synthase / folylpolyglutamate synthase: Aeqsu_1710.
12) Dihydrofolate <=> Tetrahydrofolate. Tetrahydrofolate + NAD+ <=> Dihydrofolate + NADH + H+ (R00936, EC 1.5.1.3). Catalysed by dihydrofolate reductase: Aeqsu_0718. Alternatively: Tetrahydrofolate + NADP+ <=> Dihydrofolate + NADPH + H+ (R00939, EC 1.5.1.3). Catalysed by dihydrofolate reductase: Aeqsu_0718.

PreQ1 biosynthesis, GTP => 7-Aminomethyl-7-deazaguanine (module M00988, partly present):
1) GTP => Formamidopyrimidine nucleoside triphosphate. Reaction R00428 (Aeqsu_0575, Aeqsu_2137, Aeqsu_2789), as in step 1 of module M00126.
2) Formamidopyrimidine nucleoside triphosphate => 2,5-Diaminopyrimidine nucleoside triphosphate. Reaction R05046 (Aeqsu_0575, Aeqsu_2137, Aeqsu_2789), as in step 2 of module M00126.
3) 2,5-Diaminopyrimidine nucleoside triphosphate => 2,5-Diamino-6-(5'-triphosphoryl-3',4'-trihydroxy-2'-oxopentyl)-amino-4-oxopyrimidine. Reaction R05048 (Aeqsu_0575, Aeqsu_2137, Aeqsu_2789), as in step 3 of module M00126.
4) 2,5-Diamino-6-(5'-triphosphoryl-3',4'-trihydroxy-2'-oxopentyl)-amino-4-oxopyrimidine => 7,8-Dihydroneopterin 3'-triphosphate. Reaction R04639 (Aeqsu_0575, Aeqsu_2137, Aeqsu_2789), as in step 4 of module M00126.
5) 7,8-Dihydroneopterin 3'-triphosphate => 6-Carboxy-5,6,7,8-tetrahydropterin. 7,8-Dihydroneopterin 3'-triphosphate + H2O <=> 6-Carboxy-5,6,7,8-tetrahydropterin + Acetaldehyde + Triphosphate (R09959, EC 4.1.2.50). Catalysed by 6-pyruvoyltetrahydropterin/6-carboxytetrahydropterin synthase: Aeqsu_1061, Aeqsu_2020, Aeqsu_2138.
6) 6-Carboxy-5,6,7,8-tetrahydropterin => 7-Carboxy-7-carbaguanine. 6-Carboxy-5,6,7,8-tetrahydropterin <=> 7-Carboxy-7-carbaguanine + Ammonia (R10002, EC 4.3.99.3). Catalysed by 7-carboxy-7-deazaguanine synthase: Aeqsu_0587.
7) 7-Carboxy-7-carbaguanine => 7-Cyano-7-carbaguanine. Reaction R09978. No gene is listed for this step.
8) 7-Cyano-7-carbaguanine => 7-Aminomethyl-7-carbaguanine. Reaction R07605. No gene is listed for this step.

Further reactions:
GTP => 2,5-Diamino-6-(5-phospho-D-ribosylamino)pyrimidin-4(3H)-one. GTP + 4 H2O <=> Formate + 2,5-Diamino-6-(5-phospho-D-ribosylamino)pyrimidin-4(3H)-one + 2 Orthophosphate (R00425, EC 3.5.4.25). Catalysed by 3,4-dihydroxy 2-butanone 4-phosphate synthase / GTP cyclohydrolase II: Aeqsu_3067.
7,8-Dihydroneopterin 3'-triphosphate => 6-Pyruvoyltetrahydropterin. 7,8-Dihydroneopterin 3'-triphosphate <=> 6-Pyruvoyltetrahydropterin + Triphosphate (R04286, EC 4.2.3.12). Catalysed by 6-pyruvoyltetrahydropterin/6-carboxytetrahydropterin synthase: Aeqsu_1061, Aeqsu_2020, Aeqsu_2138.
7,8-Dihydroneopterin => 7,8-Dihydroxanthopterin. 7,8-Dihydroneopterin + Oxygen <=> 7,8-Dihydroxanthopterin + Formate + Glycolaldehyde (R11037, EC 1.13.11.81). Catalysed by 7,8-dihydroneopterin aldolase/epimerase/oxygenase: Aeqsu_1233.
7,8-Dihydroneopterin <=> 7,8-Dihydromonapterin (R11073, EC 5.1.99.8). Catalysed by 7,8-dihydroneopterin aldolase/epimerase/oxygenase: Aeqsu_1233.
Dihydrofolate <=> Folate. Dihydrofolate + NAD+ <=> Folate + NADH + H+ (R02235, EC 1.5.1.3). Catalysed by dihydrofolate reductase: Aeqsu_0718.
Folate => Tetrahydrofolate. Tetrahydrofolate + 2 NAD+ <=> Folate + 2 NADH + 2 H+ (R00937, EC 1.5.1.3). Catalysed by dihydrofolate reductase: Aeqsu_0718.
Tetrahydrofolate <=> THF-L-glutamate. ATP + Tetrahydrofolate + L-Glutamate <=> ADP + Orthophosphate + THF-L-glutamate (R00942, EC 6.3.2.17). Catalysed by dihydrofolate synthase / folylpolyglutamate synthase: Aeqsu_1710.
Folate => Tetrahydrofolate. Tetrahydrofolate + 2 NADP+ <=> Folate + 2 NADPH + 2 H+ (R00940, EC 1.5.1.3). Catalysed by dihydrofolate reductase: Aeqsu_0718.
Dihydrofolate <=> Folate. Dihydrofolate + NADP+ <=> Folate + NADPH + H+ (R02236, EC 1.5.1.3). Catalysed by dihydrofolate reductase: Aeqsu_0718.
Tetrahydrobiopterin => 4a-Hydroxytetrahydrobiopterin. L-Phenylalanine + Tetrahydrobiopterin + Oxygen <=> L-Tyrosine + 4a-Hydroxytetrahydrobiopterin (R07211, EC 1.14.16.1). Catalysed by phenylalanine-4-hydroxylase: Aeqsu_1773.
4a-Hydroxytetrahydrobiopterin => Dihydrobiopterin. 4a-Hydroxytetrahydrobiopterin <=> Dihydrobiopterin + H2O (R04734, EC 4.2.1.96). Catalysed by 4a-hydroxytetrahydrobiopterin dehydratase: Aeqsu_2188.
7,8-Dihydrobiopterin => Tetrahydrobiopterin. Tetrahydrobiopterin + NADP+ <=> 7,8-Dihydrobiopterin + NADPH + H+ (R11765, EC 1.5.1.3). Catalysed by dihydrofolate reductase: Aeqsu_0718.
Chorismate => 4-Amino-4-deoxychorismate. Chorismate + L-Glutamine <=> 4-Amino-4-deoxychorismate + L-Glutamate (R01716, EC 2.6.1.85). Catalysed by para-aminobenzoate synthetase component I: Aeqsu_2536.
THF-polyglutamate <=> THF-polyglutamate. ATP + THF-polyglutamate(n) + L-Glutamate <=> ADP + Orthophosphate + THF-polyglutamate(n+1) (R04241, EC 6.3.2.17). Catalysed by dihydrofolate synthase / folylpolyglutamate synthase: Aeqsu_1710.
